Phytohormone action > cytokinin > perception and signal transduction > signal transducer (AHP)
Oropetium thomaeum, MapMan bin assignment (PLAZA 5.0)

Identifier: 11.4.2.2
Parent bin: Phytohormone action > cytokinin > perception and signal transduction

Genes assigned to this bin (4):
Ot_Chr3_g12465, Ot_Chr5_g03154, Ot_Chr9_gn39474, Ot_Chr2_g06343
